DTTP biosynthesis in Propionispora hippei DSM 15287

Class: Pyrimidine metabolism. Proteins placed by automatic annotation (unreviewed entries).

Member: thymidylate synthase (EC 2.1.1.45). Genes: thyA (SAMN02745170_03266, A0A1M6LZC1)
  dUMP + (6R)-5,10-methylene-5,6,7,8-tetrahydrofolate = 7,8-dihydrofolate + dTMP [RHEA:12104]
